Ubiquinone and other terpenoid-quinone biosynthesis - Rhizobium sophoriradicis CC511
KEGG pathway rsop00130
Organism: Rhizobium sophoriradicis CC511 (Prokaryotes > Bacteria > Alphaproteobacteria > Hyphomicrobiales)
The steps and any description are KEGG's general ones. This genome's genes are matched to them by orthology.
Only part of this genome's gene assignments is listed here.
Class: Metabolism > Metabolism of cofactors and vitamins

[Reactions]
  2-Polyprenyl-6-hydroxyphenol => 2-Polyprenyl-6-methoxyphenol. 2-Polyprenyl-6-hydroxyphenol + S-Adenosyl-L-methionine <=> 2-Polyprenyl-6-methoxyphenol + S-Adenosyl-L-homocysteine (R08769, EC 2.1.1.222). Catalysed by 2-polyprenyl-6-hydroxyphenyl methylase / 3-demethylubiquinone-9 3-methyltransferase: ubiG (N2597_18230).
  3-Demethylubiquinol => Ubiquinol. S-Adenosyl-L-methionine + 3-Demethylubiquinol <=> S-Adenosyl-L-homocysteine + Ubiquinol (R12657, EC 2.1.1.64). Catalysed by 2-polyprenyl-6-hydroxyphenyl methylase / 3-demethylubiquinone-9 3-methyltransferase: ubiG.
